A KEGG organism pathway
Organism: Bartonella krasnovii OE 1-1 (Prokaryotes > Bacteria > Alphaproteobacteria > Bartonella)
Genes are placed on KEGG's reference pathway by orthology. The organism may not use every step.

Genes
* hfq (D1092_04885): RNA chaperone Hfq [K03666]
* D1092_03020: 3-deoxy-7-phosphoheptulonate synthase class II [K01626; EC 2.5.1.54]
* trbB (D1092_09355): P-type conjugative transfer ATPase TrbB [K20527; EC 7.4.2.8]
* D1092_09360: conjugal transfer protein TrbC [K20528]
* D1092_09365: conjugal transfer protein TrbD [K20529]
* D1092_09370: transporter [K20530; EC 7.4.2.8]
* trbJ (D1092_09375): P-type conjugative transfer protein TrbJ [K20266]
* trbL (D1092_09380): P-type conjugative transfer protein TrbL [K07344]
* D1092_09295: conjugal transfer protein [K20531]
* trbG (D1092_09300): P-type conjugative transfer protein TrbG [K20532]
* D1092_06950: hypothetical protein [K20267]
* D1092_09305: conjugal transfer TrbH family protein [K20267]
* D1092_09310: conjugative transfer protein TrbI [K20533]
* D1092_04325: ABC transporter substrate-binding protein [K01999]
* D1092_04330: branched-chain amino acid ABC transporter permease [K01997]
* D1092_04335: branched-chain amino acid ABC transporter permease [K01998]
* D1092_04340: ABC transporter ATP-binding protein [K01995]
* D1092_04345: ABC transporter ATP-binding protein [K01996]
* D1092_06185: transcriptional repressor [K09823]
* ribD (D1092_04850): bifunctional diaminohydroxyphosphoribosylaminopyrimidine deaminase/5-amino-6-(5-phosphoribosylamino)uracil reductase RibD [K11752; EC 3.5.4.26, 1.1.1.193]
* D1092_06440: ABC transporter substrate-binding protein [K02035]
* D1092_06445: ABC transporter substrate-binding protein [K02035]
* D1092_06460: ABC transporter substrate-binding protein [K02035]
* D1092_06465: ABC transporter substrate-binding protein [K02035]
* D1092_06475: ABC transporter substrate-binding protein [K02035]
* D1092_06435: ABC transporter permease [K02033]
* D1092_06430: ABC transporter permease [K02034]
* D1092_06425: ABC transporter ATP-binding protein [K02031]
* D1092_06420: ABC transporter ATP-binding protein [K02032]
* yidC (D1092_06550): membrane protein insertase YidC [K03217]
* secD (D1092_05395): protein translocase subunit SecD [K12257]
* secE (D1092_02480): preprotein translocase subunit SecE [K03073]
* secG (D1092_02295): preprotein translocase subunit SecG [K03075]
* secY (D1092_05160): preprotein translocase subunit SecY [K03076]
* yajC (D1092_02270): preprotein translocase subunit YajC [K03210]
* secA (D1092_00455): preprotein translocase subunit SecA [K03070; EC 7.4.2.8]
* ftsY (D1092_08645): signal recognition particle-docking protein FtsY [K03110]
* secB (D1092_09160): protein-export chaperone SecB [K03071]
* D1092_08360: signal recognition particle protein [K03106; EC 3.6.5.4]

This pathway is Quorum sensing - Bartonella krasnovii OE 1-1.
KEGG pathway barn02024
Class: Cellular Processes > Cellular community - prokaryotes

Quorum sensing (QS) is a regulatory system that allows bacteria to share information about cell density and adjust gene expression accordingly. All QS bacteria produce and release chemical signal molecules called autoinducers (AIs) that increase in concentration as a function of cell density. The most commonly studied AIs belong to one of the following three categories: acylated homoserine lactones, also referred to as AI-1, used by Gram-negative bacteria; peptide signals, used by Gram-positive bacteria; and AI-2, used by both Gram-negative and Gram-positive bacteria. QS can be divided into at least 4 steps: production of AIs by the bacterial cell; release of AIs, either actively or passively, into the surrounding environment; recognition of AIs by specific receptors; and leading to changes in gene regulation once they exceed a threshold concentration. The processes controlled by QS include virulence, competence, conjugation, antibiotic production, motility, sporulation, and biofilm formation.
